Organism: Cyprinodon variegatus. Proteins placed by automatic annotation (unreviewed entries).

Member: protein-synthesizing GTPase (EC 3.6.5.3). Genes: GFM1 (A0A3Q2DSL0)
  GTP + H2O = GDP + phosphate + H(+) [RHEA:19669]

Pathway: polypeptide chain elongation (protein biosynthesis) in Cyprinodon variegatus.
